UDP-N-acetyl-alpha-D-glucosamine biosynthesis in Bombus bifarius

Class: Nucleotide-sugar biosynthesis. Proteins placed by automatic annotation (unreviewed entries).

Sub-pathway: N-acetyl-alpha-D-glucosamine 1-phosphate from alpha-D-glucosamine 6-phosphate (route I)
Step 1 of 2: glucosamine-phosphate N-acetyltransferase (EC 2.3.1.4). Genes: LOC117213100 (A0A6P8NIE5)
  D-glucosamine 6-phosphate + acetyl-CoA = N-acetyl-D-glucosamine 6-phosphate + CoA + H(+) [RHEA:10292]
Step 2 of 2: phosphoacetylglucosamine mutase (EC 5.4.2.3). Genes: LOC117207281 (A0A6P8LXN4)
  N-acetyl-alpha-D-glucosamine 1-phosphate = N-acetyl-D-glucosamine 6-phosphate [RHEA:23804]

Sub-pathway: alpha-D-glucosamine 6-phosphate from D-fructose 6-phosphate
Step 1 of 1: glutamine--fructose-6-phosphate transaminase (isomerizing) (EC 2.6.1.16). Genes: LOC117207353 (A0A6P8LRD8)
  D-fructose 6-phosphate + L-glutamine = D-glucosamine 6-phosphate + L-glutamate [RHEA:13237]
